Organism: Sulfurimicrobium lacus. Proteins placed by automatic annotation (unreviewed entries).

Sub-pathway: 1-deoxy-D-xylulose 5-phosphate from D-glyceraldehyde 3-phosphate and pyruvate
Step 1 of 1: 1-deoxy-D-xylulose-5-phosphate synthase (EC 2.2.1.7). Genes: dxs (SKTS_12950, A0A6F8VCE6)
  D-glyceraldehyde 3-phosphate + pyruvate + H(+) = 1-deoxy-D-xylulose 5-phosphate + CO2 [RHEA:12605]

Pathway: 1-deoxy-D-xylulose 5-phosphate biosynthesis (metabolic intermediate biosynthesis) in Sulfurimicrobium lacus.
